A KEGG organism pathway
Organism: Cupriavidus campinensis (Prokaryotes > Bacteria > Betaproteobacteria > Cupriavidus)
Projected from a reference pathway through KEGG orthologs, so not all of it need apply to this organism.

Reactions:
* L-Methionine => S-Adenosyl-L-methionine. Orthophosphate + Diphosphate + S-Adenosyl-L-methionine <=> ATP + L-Methionine + H2O (R00177, EC 2.5.1.6). Catalysed by S-adenosylmethionine synthetase: metK (M5D45_00930).
* cis-beta-D-Glucosyl-2-hydroxycinnamate => cis-2-Hydroxycinnamate. cis-beta-D-Glucosyl-2-hydroxycinnamate + H2O <=> cis-2-Hydroxycinnamate + D-Glucose (R04998, EC 3.2.1.21). Catalysed by beta-glucosidase: bglX (M5D45_26570).
* 3-Dehydroshikimate => 3,5-Dehydroshikimate. 3-Dehydroshikimate + NADP+ <=> 3,5-Dehydroshikimate + NADPH + H+ (R12885, EC 1.1.1.25). Catalysed by shikimate dehydrogenase: aroE (M5D45_14365).

The pathway described above: Biosynthesis of various plant secondary metabolites - Cupriavidus campinensis
KEGG pathway ccam00999
Class: Metabolism > Biosynthesis of other secondary metabolites
